A KEGG organism pathway
Organism: Pseudomonas berkeleyensis MSPm1
Genes are placed on KEGG's reference pathway by orthology. The organism may not use every step.
Only part of this genome's gene assignments is listed here.

Reactions
* 2-Dehydro-3-deoxy-D-arabino-heptonate 7-phosphate => 3-Dehydroquinate. 2-Dehydro-3-deoxy-D-arabino-heptonate 7-phosphate <=> 3-Dehydroquinate + Orthophosphate (R03083, EC 4.2.3.4). Catalysed by 3-dehydroquinate synthase: aroB (HS968_02935).
* 3-Dehydroshikimate => 3,4-Dihydroxybenzoate. 3-Dehydroshikimate <=> 3,4-Dihydroxybenzoate + H2O (R01627, EC 4.2.1.118). Catalysed by 3-dehydroshikimate dehydratase: HS968_04600.

The pathway described above: Phenylalanine, tyrosine and tryptophan biosynthesis - Pseudomonas berkeleyensis MSPm1
KEGG pathway pber00400
Class: Metabolism > Amino acid metabolism
